(S)-allantoin degradation in Pseudomonas xionganensis

Class: Nitrogen metabolism. Proteins placed by automatic annotation (unreviewed entries).

Sub-pathway: (S)-ureidoglycolate from allantoate (aminidohydrolase route)
Step 1 of 1: allantoicase (EC 3.5.3.4). Genes: alc (GJV18_09710, A0A6I4L0R4)
  allantoate + H2O = (S)-ureidoglycolate + urea [RHEA:11016]

Not placed at a step:
Member: ureidoglycolate lyase (EC 4.3.2.3). Genes: allA (GJV18_09705, A0A6I4KXS5)
  (S)-ureidoglycolate = urea + glyoxylate [RHEA:11304]
